Organism: Physcomitrium patens
Source: MapMan bin assignment (MapMan store resource 542)

Genes assigned to this bin (3):
- pp3c24_11460v3.1
- pp3c3_31820v3.1
- pp3c8_18290v3.1

MapMan bin: Cell division > cytokinesis > preprophase microtubule organization > regulatory protein (CLASP) of microtubule orientation
Identifier: 13.4.1.4
Parent bin: Cell division > cytokinesis > preprophase microtubule organization
